Organism: Setaria italica
Source: PlantRegMap
Method: promoter scan with the factor's binding motif, no further support

Genes with the motif in their promoter (182):
Seita.9G156700, Seita.1G141400, Seita.5G179500, Seita.7G310900, Seita.9G347700, Seita.6G199200, Seita.2G391500, Seita.7G312900, Seita.7G331800, Seita.4G104100, Seita.1G156600, Seita.9G018400, Seita.2G292700, Seita.5G252400, Seita.3G005100, Seita.2G100200, Seita.7G210800, Seita.5G415400, Seita.9G153100, Seita.3G048900, Seita.1G035500, Seita.8G141300, Seita.7G178500, Seita.9G080800, Seita.2G189800,
Seita.3G316300, Seita.7G210300, Seita.3G072300, Seita.8G164200, Seita.3G283200, Seita.7G110100, Seita.5G151600, Seita.9G470700, Seita.2G390300, Seita.9G118100, Seita.2G026400, Seita.9G159300, Seita.4G223800, Seita.5G063300, Seita.9G274900, Seita.2G229300, Seita.4G182700, Seita.9G245400, Seita.2G214600, Seita.7G067300, Seita.7G189100, Seita.9G247700, Seita.3G094400, Seita.4G040800, Seita.2G344300,
Seita.9G252600, Seita.9G248000, Seita.3G116400, Seita.7G217700, Seita.9G157300, Seita.2G433200, Seita.6G084800, Seita.2G240000, Seita.8G113600, Seita.6G004700, Seita.3G329000, Seita.1G082700, Seita.1G149100, Seita.6G240400, Seita.9G374300, Seita.8G109100, Seita.9G146200, Seita.3G174500, Seita.4G040700, Seita.5G088700, Seita.9G520300, Seita.6G018900, Seita.5G369100, Seita.3G183300, Seita.2G065600,
Seita.9G520200, Seita.2G409400, Seita.4G139200, Seita.2G207100, Seita.5G307100, Seita.4G156500, Seita.2G249900, Seita.1G309500, Seita.4G163900, Seita.7G269500, Seita.3G325500, Seita.7G313000, Seita.8G028000, Seita.7G050800, Seita.2G173000, Seita.9G280200, Seita.5G258500, Seita.3G360400, Seita.5G208000, Seita.7G132800, Seita.7G147200, Seita.9G502600, Seita.1G330900, Seita.4G064800, Seita.6G067100,
Seita.5G014200, Seita.2G168700, Seita.1G324400, Seita.1G176500, Seita.9G511700, Seita.8G226600, Seita.2G355900, Seita.1G003500, Seita.9G313600, Seita.3G092800, Seita.2G298500, Seita.7G145900, Seita.8G154700, Seita.5G337900, Seita.5G216900, Seita.7G296500, Seita.3G405400, Seita.3G065800, Seita.7G036800, Seita.5G425500, Seita.8G072700, Seita.2G175700, Seita.9G231800, Seita.9G451700, Seita.1G025300,
Seita.5G064800, Seita.7G027000, Seita.9G525100, Seita.2G015900, Seita.8G034300, Seita.1G301300, Seita.4G002800, Seita.5G013600, Seita.8G065800, Seita.1G366300, Seita.3G352800, Seita.1G041000, Seita.9G125800, Seita.6G106900, Seita.3G196900, Seita.7G067200, Seita.9G185300, Seita.9G335100, Seita.3G375800, Seita.6G106800, Seita.3G323700, Seita.3G219300, Seita.9G184800, Seita.2G363500, Seita.5G399300,
Seita.2G225200, Seita.5G359600, Seita.5G063200, Seita.3G409300, Seita.5G167700, Seita.6G006400, Seita.7G238200, Seita.7G280200, Seita.4G067600, Seita.3G133400, Seita.3G318500, Seita.7G211700, Seita.5G120900, Seita.3G171600, Seita.1G074500, Seita.6G208600, Seita.9G242900, Seita.5G412400, Seita.5G365800, Seita.7G125900, Seita.8G155800, Seita.7G038600, Seita.6G052800, Seita.1G059600, Seita.9G511200,
Seita.1G004200, Seita.9G247200, Seita.1G250900, Seita.J022700, Seita.8G014600, Seita.9G362400, Seita.5G173600

Regulon: Seita.3G246000 targets
